L-cysteine biosynthesis in Actinomadura kijaniata

Class: Amino-acid biosynthesis. Proteins placed by automatic annotation (unreviewed entries).

Sub-pathway: L-cysteine from L-homocysteine and L-serine
Step 1 of 2: cystathionine beta-synthase (EC 4.2.1.22). Genes: HNR61_000032 (A0A7W3QIG5)
  L-homocysteine + L-serine = L,L-cystathionine + H2O [RHEA:10112]
